# Photosynthesis > photophosphorylation > cytochrome b6/f complex > apocytochrome f component PetA

Organism: Helianthus annuus
Source: MapMan bin assignment (PLAZA 5.0)

Genes assigned to this bin (12):
HanXRQChr01g0020341 HanXRQChr02g0041581 HanXRQChr02g0044881 HanXRQChr05g0161181 HanXRQChr10g0283571 HanXRQChr10g0284261 HanXRQChr10g0287881 HanXRQChr10g0289281 HanXRQChr10g0318181 HanXRQChr11g0326841 HanXRQChr15g0497521 HanXRQCPg0580051

Identifier: 1.1.2.1
Parent bin: Photosynthesis > photophosphorylation > cytochrome b6/f complex
